Organism: Secale cereale
Source: MapMan bin assignment (PLAZA 5.0)

Genes assigned to this bin (3):
- GWHGASIY010117
- GWHGASIY029852
- GWHGASIY043054

MapMan bin: Secondary metabolism > terpenoids > carotenoid biosynthesis > xanthophylls > carotenoid hydroxylase activities > carotenoid beta-ring hydroxylase (BCH)
Identifier: 9.1.6.2.1.1
Parent bin: Secondary metabolism > terpenoids > carotenoid biosynthesis > xanthophylls > carotenoid hydroxylase activities
